# O-Antigen nucleotide sugar biosynthesis - Lolium rigidum (rigid ryegrass)
KEGG pathway lrd00541
Organism: Lolium rigidum (rigid ryegrass) (Eukaryotes > Plants > Monocots > Grass family)
Genes are placed on KEGG's reference pathway by orthology. The organism may not use every step.
Class: Metabolism > Glycan biosynthesis and metabolism

Reactions
* 3-Deoxy-D-manno-octulosonate => CMP-3-deoxy-D-manno-octulosonate. CTP + 3-Deoxy-D-manno-octulosonate <=> Diphosphate + CMP-3-deoxy-D-manno-octulosonate (R03351, EC 2.7.7.38). Catalysed by 3-deoxy-manno-octulosonate cytidylyltransferase (CMP-KDO synthetase): 124649597.
* GDP-mannose => GDP-4-dehydro-6-deoxy-D-mannose. GDP-mannose <=> GDP-4-dehydro-6-deoxy-D-mannose + H2O (R00888, EC 4.2.1.47). Catalysed by GDPmannose 4,6-dehydratase: 124703719, 124705108.
* UDP-glucose => UDP-4-dehydro-6-deoxy-D-glucose. UDP-glucose <=> UDP-4-dehydro-6-deoxy-D-glucose + H2O (R00293, EC 4.2.1.76). Catalysed by UDP-glucose 4,6-dehydratase: 124647306, 124653948, 124692099.
* D-Glucose 1-phosphate <=> UDP-glucose. UTP + D-Glucose 1-phosphate <=> Diphosphate + UDP-glucose (R00289, EC 2.7.7.9). Catalysed by UTP--glucose-1-phosphate uridylyltransferase: 124691605; UTP---glucose-1-phosphate uridylyltransferase: 124647260, 124648716.

Modules complete in this genome
* UDP-L-Rha biosynthesis, UDP-Glc => UDP-L-Rha (M01021)
